Propanoate metabolism - Sinorhizobium chiapasense
KEGG pathway schp00640
Organism: Sinorhizobium chiapasense (Prokaryotes > Bacteria > Alphaproteobacteria > Sinorhizobium)
The steps and any description are KEGG's general ones. This genome's genes are matched to them by orthology.
Class: Metabolism > Carbohydrate metabolism

## Propanoyl-CoA metabolism, propanoyl-CoA => succinyl-CoA (module M00741, complete in this genome)
(1) Propanoyl-CoA => (S)-Methylmalonyl-CoA. ATP + Propanoyl-CoA + HCO3- <=> ADP + Orthophosphate + (S)-Methylmalonyl-CoA (R01859, EC 6.4.1.3). Catalysed by propionyl-CoA carboxylase alpha subunit: RB548_25875; propionyl-CoA carboxylase beta subunit: RB548_25885.
(2) (S)-Methylmalonyl-CoA <=> (R)-Methylmalonyl-CoA. (R)-Methylmalonyl-CoA <=> (S)-Methylmalonyl-CoA (R02765, EC 5.1.99.1). Catalysed by methylmalonyl-CoA/ethylmalonyl-CoA epimerase: mce (RB548_05565).
(3) (R)-Methylmalonyl-CoA <=> Succinyl-CoA (R00833, EC 5.4.99.2). Catalysed by methylmalonyl-CoA mutase: scpA (RB548_25870).

## Further reactions
* Propanoyl-CoA <=> Propenoyl-CoA. Electron-transferring flavoprotein + Propanoyl-CoA <=> Reduced electron-transferring flavoprotein + Propenoyl-CoA (R04432, EC 1.3.8.1). Catalysed by butyryl-CoA dehydrogenase: RB548_22785.
* Propenoyl-CoA <=> 3-Hydroxypropionyl-CoA. 3-Hydroxypropionyl-CoA <=> Propenoyl-CoA + H2O (R03045, EC 4.2.1.17). Catalysed by enoyl-CoA hydratase: RB548_20605; 3-hydroxyacyl-CoA dehydrogenase / enoyl-CoA hydratase / 3-hydroxybutyryl-CoA epimerase: RB548_00835.
* 3-Oxopropanoate => Acetyl-CoA. 3-Oxopropanoate + CoA + NAD+ <=> Acetyl-CoA + CO2 + NADH + H+ (R00705, EC 1.2.1.18, 1.2.1.27). Catalysed by malonate-semialdehyde dehydrogenase (acetylating) / methylmalonate-semialdehyde dehydrogenase: RB548_02190.
* 3-Oxopropanoate => Acetyl-CoA. 3-Oxopropanoate + CoA + NADP+ <=> Acetyl-CoA + CO2 + NADPH + H+ (R00706, EC 1.2.1.18). Catalysed by malonate-semialdehyde dehydrogenase (acetylating) / methylmalonate-semialdehyde dehydrogenase: RB548_02190.
* (Z)-But-2-ene-1,2,3-tricarboxylate <=> (2S,3R)-3-Hydroxybutane-1,2,3-tricarboxylate. (2S,3R)-3-Hydroxybutane-1,2,3-tricarboxylate <=> (Z)-But-2-ene-1,2,3-tricarboxylate + H2O (R04425, EC 4.2.1.99). Catalysed by aconitate hydratase A / 2-methylisocitrate dehydratase: acnA (RB548_17900).
* (2S,3R)-3-Hydroxybutane-1,2,3-tricarboxylate <=> Succinate. (2S,3R)-3-Hydroxybutane-1,2,3-tricarboxylate <=> Pyruvate + Succinate (R00409, EC 4.1.3.30). Catalysed by isocitrate/methylisocitrate lyase: aceA (RB548_01705).
* Propanoyl-CoA <=> Propionyladenylate. Propionyladenylate + CoA <=> AMP + Propanoyl-CoA (R00926, EC 6.2.1.1, 6.2.1.17). Catalysed by acetyl-CoA synthetase: RB548_14910, acs (RB548_18375); propionyl-CoA synthetase: RB548_18395.
* Propionyladenylate <=> Propanoate. ATP + Propanoate <=> Diphosphate + Propionyladenylate (R01354, EC 6.2.1.1, 6.2.1.17). Catalysed by acetyl-CoA synthetase: RB548_14910, acs; propionyl-CoA synthetase: RB548_18395.
* Propanoate <=> Propanoyl-CoA. ATP + Propanoate + CoA <=> ADP + Orthophosphate + Propanoyl-CoA (R00920, EC 6.2.1.13). Catalysed by acetate---CoA ligase (ADP-forming): RB548_07500.
* Propanoyl phosphate <=> Propanoyl-CoA. Propanoyl-CoA + Orthophosphate <=> Propanoyl phosphate + CoA (R00921, EC 2.3.1.8). Catalysed by phosphate acetyltransferase: RB548_28905.
* Thiamin diphosphate + 2-Oxobutanoate => 2-(alpha-Hydroxypropyl)thiamine diphosphate. 2-Oxobutanoate + Thiamin diphosphate <=> 2-(alpha-Hydroxypropyl)thiamine diphosphate + CO2 (R10996, EC 1.2.4.4). Catalysed by 2-oxoisovalerate dehydrogenase E1 component subunit alpha: RB548_16420; 2-oxoisovalerate dehydrogenase E1 component subunit beta: RB548_16425.
* 2-(alpha-Hydroxypropyl)thiamine diphosphate + Enzyme N6-(lipoyl)lysine <=> Enzyme N6-(S-propyldihydrolipoyl)lysine + Thiamin diphosphate (R10997, EC 1.2.4.4). Catalysed by 2-oxoisovalerate dehydrogenase E1 component subunit alpha: RB548_16420; 2-oxoisovalerate dehydrogenase E1 component subunit beta: RB548_16425.
* Enzyme N6-(S-propyldihydrolipoyl)lysine => Enzyme N6-(dihydrolipoyl)lysine + Propanoyl-CoA. Propanoyl-CoA + Enzyme N6-(dihydrolipoyl)lysine <=> CoA + Enzyme N6-(S-propyldihydrolipoyl)lysine (R10998, EC 2.3.1.168). Catalysed by 2-oxoisovalerate dehydrogenase E2 component (dihydrolipoyl transacylase): RB548_16430.
* Enzyme N6-(dihydrolipoyl)lysine => Enzyme N6-(lipoyl)lysine. Enzyme N6-(dihydrolipoyl)lysine + NAD+ <=> Enzyme N6-(lipoyl)lysine + NADH + H+ (R07618, EC 1.8.1.4). Catalysed by dihydrolipoyl dehydrogenase: lpdA (RB548_06450), lpdA (RB548_16435), lpdA (RB548_17320).
* Propanoate <=> Propanoyl-CoA. Acetyl-CoA + Propanoate <=> Acetate + Propanoyl-CoA (R00928, EC 2.8.3.1). Catalysed by propionate CoA-transferase: RB548_18275.
* Propanoate <=> Propanoyl phosphate. ATP + Propanoate <=> ADP + Propanoyl phosphate (R01353, EC 2.7.2.1). Catalysed by acetate kinase: RB548_28900.
* 3-Oxopropanoate <=> beta-Alanine. L-Alanine + 3-Oxopropanoate <=> Pyruvate + beta-Alanine (R00907, EC 2.6.1.18). Catalysed by beta-alanine--pyruvate transaminase: RB548_13660, RB548_18210.
* beta-Alanine <=> 3-Oxopropanoate. beta-Alanine + 2-Oxoglutarate <=> 3-Oxopropanoate + L-Glutamate (R00908, EC 2.6.1.19). Catalysed by 4-aminobutyrate aminotransferase: RB548_28885.
* Acetyl-CoA => Malonyl-CoA. ATP + Acetyl-CoA + HCO3- <=> ADP + Orthophosphate + Malonyl-CoA (R00742, EC 6.4.1.2). Catalysed by acetyl-CoA carboxylase, biotin carboxylase subunit: accC (RB548_05780); acetyl-CoA carboxylase carboxyl transferase subunit alpha: RB548_15145; acetyl-CoA carboxylase carboxyl transferase subunit beta: accD (RB548_18610); acetyl-CoA carboxylase biotin carboxyl carrier protein: accB (RB548_05785).
* (S)-Methylmalonate semialdehyde => Propanoyl-CoA. (S)-Methylmalonate semialdehyde + CoA + NAD+ <=> Propanoyl-CoA + CO2 + NADH + H+ (R00935, EC 1.2.1.27). Catalysed by malonate-semialdehyde dehydrogenase (acetylating) / methylmalonate-semialdehyde dehydrogenase: RB548_02190.
* Succinate <=> Succinyl-CoA. ATP + Succinate + CoA <=> ADP + Orthophosphate + Succinyl-CoA (R00405, EC 6.2.1.5). Catalysed by succinyl-CoA synthetase alpha subunit: sucD (RB548_17360); succinyl-CoA synthetase beta subunit: sucC (RB548_17365).
* Glycerone phosphate => Methylglyoxal. Glycerone phosphate <=> Methylglyoxal + Orthophosphate (R01016, EC 4.2.3.3). Catalysed by methylglyoxal synthase: RB548_19355.
* (S)-Lactate <=> Lactoyl-CoA. Lactoyl-CoA + Propanoate <=> (S)-Lactate + Propanoyl-CoA (R01449, EC 2.8.3.1). Catalysed by propionate CoA-transferase: RB548_18275.

## Modules complete in this genome
* Propanoyl-CoA metabolism, propanoyl-CoA => succinyl-CoA (M00741)
